scopoletin biosynthesis

Organism: Carica papaya
Source: PapayaCyc enzyme list, placed on PMN pathways by enzyme name (computationally predicted pathway/genome database)

Reaction steps:
1. S-adenosyl-L-methionine + (E)-caffeoyl-CoA => H+ + feruloyl-CoA + S-adenosyl-L-homocysteine (EC 2.1.1.104; CAFFEOYL-COA-O-METHYLTRANSFERASE-RXN)
   enzyme: caffeoyl-CoA O-methyltransferase, encoded by EVM.TU.SUPERCONTIG_57.61, evm.TU.contig_30701.2, EVM.TU.SUPERCONTIG_1655.2, EVM.TU.SUPERCONTIG_2.170, EVM.TU.SUPERCONTIG_200.28
2. feruloyl-CoA + 2-oxoglutarate + dioxygen => 6'-hydroxyferuloyl-CoA + succinate + CO2 (EC 1.14.11; RXN-12349)
   enzyme: 4-feruloyl 2-hydroxylase, encoded by EVM.TU.SUPERCONTIG_92.62, EVM.TU.SUPERCONTIG_114.41, EVM.TU.SUPERCONTIG_62.67, EVM.TU.SUPERCONTIG_62.68, EVM.TU.SUPERCONTIG_119.68, EVM.TU.SUPERCONTIG_119.69, EVM.TU.SUPERCONTIG_119.70
3. 6'-hydroxyferuloyl-CoA => scopoletin + coenzyme A (RXN-12350; spontaneous)

Genes (12): EVM.TU.SUPERCONTIG_57.61, evm.TU.contig_30701.2, EVM.TU.SUPERCONTIG_1655.2, EVM.TU.SUPERCONTIG_2.170, EVM.TU.SUPERCONTIG_200.28, EVM.TU.SUPERCONTIG_92.62, EVM.TU.SUPERCONTIG_114.41, EVM.TU.SUPERCONTIG_62.67, EVM.TU.SUPERCONTIG_62.68, EVM.TU.SUPERCONTIG_119.68, EVM.TU.SUPERCONTIG_119.69, EVM.TU.SUPERCONTIG_119.70

Identifier: PWY-6792
Pathway class: Coumarins Biosynthesis
Linked pathways: (E)-caffeoyl-CoA -> phenylpropanoid biosynthesis
Evidence in the reference record: experimental
References: PMID 18547395

Summary (from the reference record of this pathway):
Scopoletin (7-hydroxy-6-methoxy coumarin) is a hydroxycoumarin. It is found in a number of plant species including Arabidopsis, cassava, sweet potato, sunflower, cotton and tobacco [PMID 19004461, 18547395]. Scopoletin is thought to be involved in plant defense responses. In tobacco, accumulation of scopoletin was shown to strongly correlate with tobacco mosaic virus-induced localized acquired resistance [PMID 12060240]. Scopoletin was indicated to have many pharmacological effects as well, such as antidepressant [PMID 20599906], anti-arthritic [PMID 21078410], anti-gastro-esophageal inflammatory [PMID 21163341], potential in ameliorate insulin resistance [PMID 20886413], and potential in treatment of hypertriglyceridemia [PMID 17786283]. In addition, it was also shown to have antitermite activity [PMID 20563628]. The biosynthesis pathway leading to scopoletin in plants is still largely unclear. Genetic and biochemical evidence in Arabidopsis supports that, in this plant, scopoletin is derived from feruloyl-CoA, not ferulate [PMID 18547395] as previously thought. A 2-oxoglutarate-dependent dioxygenase is responsible for the ortho-hydroxylation of feruloyl-CoA, an important branch point from lignin biosynthesis. Ortho-hydroxylation of the feruloyl-CoA aromatic ring is followed by trans-cis isomerization of the side chain, and subsequent lactonization to close the ring and yield scopoletin. The mechanism of the E-Z isomerization step in the biosynthesis of coumarins varies between genera or even species, for being either light-dependent photoisomerization or light-independent enzyme catalyzed isomerization [PMID 19004461]. It is not clear what mechanism is involved in the above depicted scopoletin biosynthesis pathway in Arabidopsis.
